AGORA2 Anaerococcus obesiensis ph10: Pyrimidine catabolism
Organism: Anaerococcus obesiensis ph10
6 reactions and 6 genes.

- dCMP + H2O + H+ <-> dUMP + Ammonium in the cytosol. DCMP Deaminase (EC 3.5.4.12), encoded by HGAG_RS05215. Rhea 22927; KEGG R01663; MetaNetX MNXR97185.
- Deoxycytidine + H2O + H+ -> Deoxyuridine + Ammonium in the cytosol. Deoxycytidine Deaminase (EC 3.5.4.5), encoded by HGAG_RS03580 or HGAG_RS06895. Rhea 13436; KEGG R02485; MetaNetX MNXR97207.
- dUTP + H2O -> dUMP + H+ + Diphosphate in the cytosol. DUTP Diphosphatase (EC 3.6.1.-, 3.6.1.23, 3.6.1.9), encoded by HGAG_RS01875 or HGAG_RS06300. Rhea 10251; KEGG R02100; MetaNetX MNXR97822.
- Cytidine + H2O + H+ -> Ammonium + Uridine in the cytosol. Cytidine Deaminase (EC 3.5.4.5), encoded by HGAG_RS03580 or HGAG_RS06895. Rhea 16072; KEGG R01878; MetaNetX MNXR97039.
- phosphate + Uridine <-> alpha-D-Ribose 1-phosphate + uracil in the cytosol. Pyrimidine-Nucleoside Phosphorylase (Uracil) (EC 2.4.2.2, 2.4.2.3), encoded by HGAG_RS07840. Rhea 24391; KEGG R01876; MetaNetX MNXR103377.
- cytosine + alpha-D-Ribose 1-phosphate <-> Cytidine + phosphate in the cytosol. pyrimidine nucleoside phosphorylase cytosine (EC 2.4.2.2), encoded by HGAG_RS07840. MetaNetX MNXR4547.

Genes: HGAG_RS03580, HGAG_RS06895, HGAG_RS05215, HGAG_RS01875, HGAG_RS06300, HGAG_RS07840